alpha-Linolenic acid metabolism - Solanum pennellii
KEGG pathway spen00592
Organism: Solanum pennellii (Eukaryotes > Plants > Eudicots > Nightshade family)
Projected from a reference pathway through KEGG orthologs, so not all of it need apply to this organism.
Class: Metabolism > Lipid metabolism

[Jasmonic acid biosynthesis (module M00113, complete in this genome)]
1) (9Z,12Z,15Z)-Octadecatrienoic acid => 13(S)-HPOT. (9Z,12Z,15Z)-Octadecatrienoic acid + Oxygen <=> 13(S)-HPOT (R07869, EC 1.13.11.12). Catalysed by lipoxygenase: 107011715, 107012058, 107014949, 107020487, 107025511, 107029284.
2) 13(S)-HPOT => (9Z,15Z)-(13S)-12,13-Epoxyoctadeca-9,11,15-trienoic acid. 13(S)-HPOT <=> (9Z,15Z)-(13S)-12,13-Epoxyoctadeca-9,11,15-trienoic acid + H2O (R07863, EC 4.2.1.92). Catalysed by hydroperoxide dehydratase: 107003074, 107015529, 107015780, 107015788, 107032461.
3) (9Z,15Z)-(13S)-12,13-Epoxyoctadeca-9,11,15-trienoic acid <=> (9S,13S,15Z)-12-Oxophyto-10,15-dienoate (R03402, EC 5.3.99.6). Catalysed by allene oxide cyclase: 107008741.
4) (9S,13S,15Z)-12-Oxophyto-10,15-dienoate => (9S,13S,15Z)-12-Oxo-10,11-dihydrophyto-15-enoate. (9S,13S,15Z)-12-Oxo-10,11-dihydrophyto-15-enoate + NADP+ <=> (9S,13S,15Z)-12-Oxophyto-10,15-dienoate + NADPH + H+ (R03401, EC 1.3.1.42). Catalysed by 12-oxophytodienoic acid reductase: 107022331, 107026457, 107031976.
5) (9S,13S,15Z)-12-Oxo-10,11-dihydrophyto-15-enoate => OPC8-CoA. ATP + (9S,13S,15Z)-12-Oxo-10,11-dihydrophyto-15-enoate + CoA <=> AMP + Diphosphate + OPC8-CoA (R07887, EC 6.2.1.-). Catalysed by OPC-8:0 CoA ligase 1: 107003561, 107005179, 107005532.
6) OPC8-CoA => trans-2-Enoyl-OPC8-CoA. OPC8-CoA + FAD <=> trans-2-Enoyl-OPC8-CoA + FADH2 (R07888, EC 1.3.3.6). Catalysed by acyl-CoA oxidase: 107002420, 107018106, 107027356, 107028569, 107031900, 107031907.
7) trans-2-Enoyl-OPC8-CoA => 3-Oxo-OPC8-CoA. 3-Hydroxy-OPC8-CoA <=> trans-2-Enoyl-OPC8-CoA + H2O (R07889, EC 4.2.1.17). Catalysed by enoyl-CoA hydratase/3-hydroxyacyl-CoA dehydrogenase: 107007255, 107007290, 107023510, 107026420, 107027206, 107027328, 107028200. Alternatively: 3-Hydroxy-OPC8-CoA + NAD+ <=> 3-Oxo-OPC8-CoA + NADH + H+ (R07890, EC 1.1.1.211, 1.1.1.35). Catalysed by enoyl-CoA hydratase/3-hydroxyacyl-CoA dehydrogenase: 107007255, 107007290, 107023510, 107026420, 107027206, 107027328, 107028200.
8) 3-Oxo-OPC8-CoA => OPC6-CoA. OPC6-CoA + Acetyl-CoA <=> CoA + 3-Oxo-OPC8-CoA (R07891, EC 2.3.1.16). Catalysed by acetyl-CoA acyltransferase 1: 107029325, 107031453.
9) OPC6-CoA => trans-2-Enoyl-OPC6-CoA. OPC6-CoA + FAD <=> trans-2-Enoyl-OPC6-CoA + FADH2 (R07892, EC 1.3.3.6). Catalysed by acyl-CoA oxidase: 107002420, 107018106, 107027356, 107028569, 107031900, 107031907.
10) trans-2-Enoyl-OPC6-CoA => 3-Oxo-OPC6-CoA. 3-Hydroxy-OPC6-CoA <=> trans-2-Enoyl-OPC6-CoA + H2O (R07893, EC 4.2.1.17). Catalysed by enoyl-CoA hydratase/3-hydroxyacyl-CoA dehydrogenase: 107007255, 107007290, 107023510, 107026420, 107027206, 107027328, 107028200. Alternatively: 3-Hydroxy-OPC6-CoA + NAD+ <=> 3-Oxo-OPC6-CoA + NADH + H+ (R07894, EC 1.1.1.211, 1.1.1.35). Catalysed by enoyl-CoA hydratase/3-hydroxyacyl-CoA dehydrogenase: 107007255, 107007290, 107023510, 107026420, 107027206, 107027328, 107028200.
11) 3-Oxo-OPC6-CoA => OPC4-CoA. OPC4-CoA + Acetyl-CoA <=> CoA + 3-Oxo-OPC6-CoA (R07895, EC 2.3.1.16). Catalysed by acetyl-CoA acyltransferase 1: 107029325, 107031453.
12) OPC4-CoA => trans-2-Enoyl-OPC4-CoA. OPC4-CoA + FAD <=> trans-2-Enoyl-OPC4-CoA + FADH2 (R07896, EC 1.3.3.6). Catalysed by acyl-CoA oxidase: 107002420, 107018106, 107027356, 107028569, 107031900, 107031907.
13) trans-2-Enoyl-OPC4-CoA => 3-Oxo-OPC4-CoA. 3-Hydroxy-OPC4-CoA <=> trans-2-Enoyl-OPC4-CoA + H2O (R07897, EC 4.2.1.17). Catalysed by enoyl-CoA hydratase/3-hydroxyacyl-CoA dehydrogenase: 107007255, 107007290, 107023510, 107026420, 107027206, 107027328, 107028200. Alternatively: 3-Hydroxy-OPC4-CoA + NAD+ <=> 3-Oxo-OPC4-CoA + NADH + H+ (R07898, EC 1.1.1.211, 1.1.1.35). Catalysed by enoyl-CoA hydratase/3-hydroxyacyl-CoA dehydrogenase: 107007255, 107007290, 107023510, 107026420, 107027206, 107027328, 107028200.
14) 3-Oxo-OPC4-CoA => (+)-7-Isojasmonic acid CoA. (+)-7-Isojasmonic acid CoA + Acetyl-CoA <=> CoA + 3-Oxo-OPC4-CoA (R07899, EC 2.3.1.16). Catalysed by acetyl-CoA acyltransferase 1: 107029325, 107031453.
15) (+)-7-Isojasmonic acid CoA => (+)-7-Isojasmonic acid. Reaction R07902. No gene is listed for this step.

[Further reactions]
  (9Z,12Z,15Z)-Octadecatrienoic acid => 9(S)-HPOT. (9Z,12Z,15Z)-Octadecatrienoic acid + Oxygen <=> 9(S)-HPOT (R07864, EC 1.13.11.12). Catalysed by lipoxygenase: 107011715, 107012058, 107014949, 107020487, 107025511, 107029284.
  9(S)-HPOT => 9,10-EOT. 9(S)-HPOT <=> 9,10-EOT + H2O (R07865, EC 4.2.1.92). Catalysed by hydroperoxide dehydratase: 107003074, 107015529, 107015780, 107015788, 107032461.
  (9Z,12Z,15Z)-Octadecatrienoic acid => 2(R)-HPOT. (9Z,12Z,15Z)-Octadecatrienoic acid + Oxygen <=> 2(R)-HPOT (R12775, EC 1.13.11.92). Catalysed by fatty acid alpha-dioxygenase: 107008707, 107009547, 107014721.
  3-Hexenal => 3-Hexenol. 3-Hexenal + NADH + H+ <=> 3-Hexenol + NAD+ (R10783, EC 1.1.1.1). Catalysed by alcohol dehydrogenase class-P: 107016240, 107021143, 107021607, 107026678, 107031985.
  9-Hydroxy-12-oxo-10(E),15(Z)-octadecadienoic acid => 9-Hydroxy-12-oxo-15(Z)-octadecenoic acid. 9-Hydroxy-12-oxo-10(E),15(Z)-octadecadienoic acid + NADPH + H+ <=> 9-Hydroxy-12-oxo-15(Z)-octadecenoic acid + NADP+ (R12141, EC 1.3.1.-). Catalysed by chloroplastic oxoene reductase: 107029132, 107030646, 107031128, 107031130.
  (-)-Jasmonic acid => Methyl jasmonate. S-Adenosyl-L-methionine + (-)-Jasmonic acid <=> S-Adenosyl-L-homocysteine + Methyl jasmonate (R05759, EC 2.1.1.141). Catalysed by jasmonate O-methyltransferase: 107017327.
  Phosphatidylcholine => (9Z,12Z,15Z)-Octadecatrienoic acid. Phosphatidylcholine + H2O <=> 1-Acyl-sn-glycero-3-phosphocholine + (9Z,12Z,15Z)-Octadecatrienoic acid (R07859, EC 3.1.1.4). Catalysed by secretory phospholipase A2: 107026493, 107026494; TAG lipase / steryl ester hydrolase / phospholipase A2 / LPA acyltransferase: 107002460, 107032516.
  Phosphatidylcholine => (9Z,12Z,15Z)-Octadecatrienoic acid. Phosphatidylcholine + H2O <=> 2-Acyl-sn-glycero-3-phosphocholine + (9Z,12Z,15Z)-Octadecatrienoic acid (R07860, EC 3.1.1.32). Catalysed by phospholipase A1: 107002071, 107002256, 107019776, 107019777; phospholipase A1: 107003015, 107011467.

[Compounds on the reference map, across all species]
Phosphatidylcholine; (9S,13S,15Z)-12-Oxophyto-10,15-dienoate; (9Z,15Z)-(13S)-12,13-Epoxyoctadeca-9,11,15-trienoic acid; (9S,13S,15Z)-12-Oxo-10,11-dihydrophyto-15-enoate; 13(S)-HPOT; (9Z,12Z,15Z)-Octadecatrienoic acid; (-)-Jasmonic acid; 3-Hexenol; Methyl jasmonate; Stearidonic acid; Traumatic acid; Traumatin; 3-Hexenal; 12-Oxo-9(Z)-dodecenoic acid; 13(S)-HOT; (+)-7-Isojasmonic acid; (+)-7-Isomethyljasmonate; Etherolenic acid; Colnelenic acid; 9(S)-HPOT; 9-Oxononanoic acid; 3,6-Nonadienal; 9,10-EOT; 10-OPDA; 9(S)-HOT; OPC8-CoA; trans-2-Enoyl-OPC8-CoA; 3-Oxo-OPC8-CoA; OPC6-CoA; trans-2-Enoyl-OPC6-CoA; 3-Oxo-OPC6-CoA; OPC4-CoA; trans-2-Enoyl-OPC4-CoA; 3-Oxo-OPC4-CoA; (+)-7-Isojasmonic acid CoA; 2(R)-HPOT; 2(R)-HOT; Heptadecatrienal; Norlinolenic acid; Volicitin; 17-Hydroxylinolenic acid; (3Z)-Hex-3-en-1-yl acetate; 9-Hydroxy-12-oxo-10(E),15(Z)-octadecadienoic acid; 9-Hydroxy-12-oxo-15(Z)-octadecenoic acid

[Modules complete in this genome]
  Jasmonic acid biosynthesis (M00113)
